Protein translocation > chloroplast > thylakoid membrane SRP insertion system > SRP43-SRP54 transit complex
Physcomitrium patens, MapMan bin assignment (PLAZA 5.0)

Identifier: 23.1.7.3
Parent bin: Protein translocation > chloroplast > thylakoid membrane SRP insertion system
Child terms with annotated genes: Protein translocation > chloroplast > thylakoid membrane SRP insertion system > SRP43-SRP54 transit complex > component cpSRP43 (1); Protein translocation > chloroplast > thylakoid membrane SRP insertion system > SRP43-SRP54 transit complex > component cpSRP54 (1)

Protein translocation > chloroplast > thylakoid membrane SRP insertion system > SRP43-SRP54 transit complex > component cpSRP43 (1):
Pp3c23_11730

Protein translocation > chloroplast > thylakoid membrane SRP insertion system > SRP43-SRP54 transit complex > component cpSRP54 (1):
LOC112286118
